LPS core biosynthesis in Helicobacter equorum

Class: Bacterial outer membrane biogenesis. Proteins placed by automatic annotation (unreviewed entries).

Member: D-glycero-beta-D-manno-heptose-7-phosphate kinase (EC 2.7.1.167); D-glycero-beta-D-manno-heptose 1-phosphate adenylyltransferase (EC 2.7.7.70). Genes: hldE (CQA54_04870, A0A3D8IPX9)
  D-glycero-beta-D-manno-heptose 7-phosphate + ATP = D-glycero-beta-D-manno-heptose 1,7-bisphosphate + ADP + H(+) [RHEA:27473]
  D-glycero-beta-D-manno-heptose 1-phosphate + ATP + H(+) = ADP-D-glycero-beta-D-manno-heptose + diphosphate [RHEA:27465]
Member: lipid IVA 3-deoxy-D-manno-octulosonic acid transferase (EC 2.4.99.12). Genes: CQA54_03570 (A0A3D8IT66)
  lipid IVA (E. coli) + CMP-3-deoxy-beta-D-manno-octulosonate = alpha-Kdo-(2->6)-lipid IVA (E. coli) + CMP + H(+) [RHEA:28066]
